LPS lipid A biosynthesis in Pseudohoeflea suaedae

Class: Bacterial outer membrane biogenesis. Proteins placed by automatic annotation (unreviewed entries).

Member: glucosamine-1-phosphate N-acetyltransferase (EC 2.3.1.157); UDP-N-acetylglucosamine diphosphorylase (EC 2.7.7.23). Genes: glmU (E2A64_09740, A0A4R5PRZ3)
  alpha-D-glucosamine 1-phosphate + acetyl-CoA = N-acetyl-alpha-D-glucosamine 1-phosphate + CoA + H(+) [RHEA:13725]
  N-acetyl-alpha-D-glucosamine 1-phosphate + UTP + H(+) = UDP-N-acetyl-alpha-D-glucosamine + diphosphate [RHEA:13509]
Member: UDP-3-O-(3-hydroxymyristoyl)glucosamine N-acyltransferase (EC 2.3.1.191). Genes: lpxD (E2A64_12925, A0A4R5PLM6)
  a UDP-3-O-[(3R)-3-hydroxyacyl]-alpha-D-glucosamine + a (3R)-hydroxyacyl-[ACP] = a UDP-2-N,3-O-bis[(3R)-3-hydroxyacyl]-alpha-D-glucosamine + holo-[ACP] + H(+) [RHEA:53836]
